L-tryptophan biosynthesis in Candidatus Moranella endobia PCIT

Class: Amino-acid biosynthesis. Proteins placed by automatic annotation (unreviewed entries).

Sub-pathway: L-tryptophan from chorismate
Step 1 of 5: anthranilate synthase (EC 4.1.3.27). Genes: trpE (MEPCIT_110, F7XXE2)
  chorismate + L-glutamine = anthranilate + pyruvate + L-glutamate + H(+) [RHEA:21732]
Step 4 of 5: indole-3-glycerol-phosphate synthase (EC 4.1.1.48); phosphoribosylanthranilate isomerase (EC 5.3.1.24). Genes: trpC (MEPCIT_112, F7XXE4)
  1-(2-carboxyphenylamino)-1-deoxy-D-ribulose 5-phosphate + H(+) = (1S,2R)-1-C-(indol-3-yl)glycerol 3-phosphate + CO2 + H2O [RHEA:23476]
  N-(5-phospho-beta-D-ribosyl)anthranilate = 1-(2-carboxyphenylamino)-1-deoxy-D-ribulose 5-phosphate [RHEA:21540]
Step 5 of 5: tryptophan synthase (EC 4.2.1.20). Genes: trpB (MEPCIT_113, F7XXE5), trpA (MEPCIT_114, F7XXE6)
  (1S,2R)-1-C-(indol-3-yl)glycerol 3-phosphate + L-serine = D-glyceraldehyde 3-phosphate + L-tryptophan + H2O [RHEA:10532]
